AGORA2 Barnesiella intestinihominis ERR1204051: Folate metabolism
Organism: Barnesiella intestinihominis ERR1204051
20 reactions and 15 genes.

1. alkaline phosphatase (Dihydroneopterin), EC 3.1.3.1
   7,8-dihydroneopterin 3-triphosphate(4-) + 3 H2O -> Dihydroneopterin + 2 H+ + 3 phosphate  (cytosol)
   Genes: ERR1204051.contigs.RAST.CDS.1571 or ERR1204051.contigs.RAST.CDS.2791 or ERR1204051.contigs.RAST.CDS.1457

2. dihydroneopterin aldolase, EC 4.1.2.25
   Dihydroneopterin -> 2-Amino-4-hydroxy-6-hydroxymethyl-7,8-dihydropteridine + glycolaldehyde  (cytosol)
   Genes: ERR1204051.contigs.RAST.CDS.1597

3. dihydropteroate synthase, EC 2.5.1.15
   2-Amino-4-hydroxy-6-hydroxymethyl-7,8-dihydropteridine + 4-Aminobenzoate -> Dihydropteroate + H2O  (cytosol)
   Genes: ERR1204051.contigs.RAST.CDS.479

4. dihydrofolate synthase, EC 6.3.2.12
   ATP + Dihydropteroate + L-glutamate -> ADP + 7,8-Dihydrofolate + H+ + phosphate  (cytosol)
   Genes: ERR1204051.contigs.RAST.CDS.2713 and ERR1204051.contigs.RAST.CDS.2713

5. dihydrofolate reductase, EC 1.5.1.3
   7,8-Dihydrofolate + NADP+ <-> Folate + NADPH  (cytosol)
   Genes: ERR1204051.contigs.RAST.CDS.2786 or ERR1204051.contigs.RAST.CDS.1437

6. Dihydrofolate Reductase, EC 1.5.1.3
   7,8-Dihydrofolate + H+ + NADPH <-> NADP+ + 5,6,7,8-Tetrahydrofolate  (cytosol)
   Genes: ERR1204051.contigs.RAST.CDS.2786 or ERR1204051.contigs.RAST.CDS.1437

7. TetrahydrofolateL-glutamate gamma-ligase (ADP-forming), EC 6.3.2.17
   ATP + L-glutamate + 5,6,7,8-Tetrahydrofolate -> ADP + H+ + phosphate + Tetrahydrofolyl-[Glu](2)  (cytosol)
   Genes: ERR1204051.contigs.RAST.CDS.2713 and ERR1204051.contigs.RAST.CDS.2713

8. Formate-Tetrahydrofolate Ligase, EC 6.3.2.17
   ATP + Formate + 5,6,7,8-Tetrahydrofolate -> 10-Formyltetrahydrofolate + ADP + phosphate  (cytosol)
   Genes: ERR1204051.contigs.RAST.CDS.1811

9. Folylpolyglutamate Synthetase (10Fthf), EC 6.3.2.17
   10-Formyltetrahydrofolate + ATP + 4 L-glutamate -> 10-formyltetrahydrofolate-[Glu](5) + ADP + 3 H2O + H+ + phosphate  (cytosol)
   Genes: ERR1204051.contigs.RAST.CDS.2713 and ERR1204051.contigs.RAST.CDS.2713

10. Methenyltetrahydrofolate Cyclohydrolase, EC 3.5.4.9
   H2O + 5,10-Methenyltetrahydrofolate <-> 10-Formyltetrahydrofolate + H+  (cytosol)
   Genes: ERR1204051.contigs.RAST.CDS.1811 or (ERR1204051.contigs.RAST.CDS.1744 and ERR1204051.contigs.RAST.CDS.1744)

11. 2-amino-4-hydroxy-6-hydroxymethyldihydropteridine diphosphokinase, EC 2.7.6.3
   2-Amino-4-hydroxy-6-hydroxymethyl-7,8-dihydropteridine + ATP -> 2-Amino-4-hydroxy-6-hydroxymethyl-7,8-dihydropteridine diphosphate + AMP + H+  (cytosol)
   Genes: ERR1204051.contigs.RAST.CDS.1223

12. dihydropteroate synthase, EC 2.5.1.15
   2-Amino-4-hydroxy-6-hydroxymethyl-7,8-dihydropteridine diphosphate + 4-Aminobenzoate -> Dihydropteroate + Diphosphate  (cytosol)
   Genes: ERR1204051.contigs.RAST.CDS.479

13. Meso-diaminopimelate D-dehydrogenase, EC 1.4.1.16
   meso-2,6-Diaminoheptanedioate + H2O + NADP+ <-> H+ + L-2-Amino-6-oxopimelate + NADPH + Ammonium  (cytosol)
   Genes: ERR1204051.contigs.RAST.CDS.930

14. 5-Formethyltetrahydrofolate Cyclo-Ligase, EC 6.3.3.2
   5-formyltetrahydrofolate(2-) + ATP -> ADP + 5,10-Methenyltetrahydrofolate + phosphate  (cytosol)
   Genes: ERR1204051.contigs.RAST.CDS.2836

15. Methylenetetrahydrofolate Dehydrogenase (NADP), EC 1.5.1.5
   5,10-Methylenetetrahydrofolate + NADP+ <-> 5,10-Methenyltetrahydrofolate + NADPH  (cytosol)
   Genes: ERR1204051.contigs.RAST.CDS.1744 and ERR1204051.contigs.RAST.CDS.1744

16. methylenetetrahydrofolate reductase NADPH2, EC 1.5.1.20
   5-Methyltetrahydrofolate + NADP+ <-> 2 H+ + 5,10-Methylenetetrahydrofolate + NADPH  (cytosol)
   Genes: ERR1204051.contigs.RAST.CDS.976

17. GTP 7, 8-8, 9-Dihydrolase, EC 3.5.4.16
   GTP + H2O -> Formamidopyrimidine nucleoside triphosphate  (cytosol)
   Genes: ERR1204051.contigs.RAST.CDS.2233

18. Formamidopyrimidine Nucleoside Triphosphate 7, 8-8, 9-Dihydrolase, EC 3.5.4.16
   Formamidopyrimidine nucleoside triphosphate + H2O -> 2,5-Diaminopyrimidine nucleoside triphosphate + Formate + H+  (cytosol)
   Genes: ERR1204051.contigs.RAST.CDS.2233

19. GTP 7, 8-8, 9-Dihydrolase, EC 3.5.4.16
   2,5-Diaminopyrimidine nucleoside triphosphate -> 2,5-Diamino-6-(5-triphosphoryl-3,4-trihydroxy-2-oxopentyl)- amino-4-oxopyrimidine  (cytosol)
   Genes: ERR1204051.contigs.RAST.CDS.2233

20. 2-Amino-4-Hydroxy-6- (Erythro-1, 2, 3-Trihydroxypropyl) Dihydropteridine Triphosphate 7, 8-8, 9-Dihydrolase, EC 3.5.4.16
   7,8-dihydroneopterin 3-triphosphate(4-) + H2O -> 2,5-Diamino-6-(5-triphosphoryl-3,4-trihydroxy-2-oxopentyl)- amino-4-oxopyrimidine  (cytosol)
   Genes: ERR1204051.contigs.RAST.CDS.2233